# L1CAM
Organism: Pan troglodytes

Ligands in cell-cell communication lists:
ALCAM: listed by ConnectomeDB2025; inferred from the human pair; PMID 31300520
CD24: listed by ConnectomeDB2025; inferred from the human pair; PMID 11283023, 9048906
L1CAM: listed by ConnectomeDB2025; inferred from the human pair; PMID 22983139
NCAN (Neurocan core protein): listed by ConnectomeDB2025; inferred from the human pair; PMID 10934197
SEMA3A: listed by ConnectomeDB2025; inferred from the human pair; PMID 15121181